Protein modification > phosphorylation > protein serine/threonine phosphatase superfamily > PPP Fe-Zn-dependent phosphatase families > PPKL-class phosphatase (BSU/BSL)
Medicago truncatula, MapMan bin assignment (PLAZA 5.0)

Identifier: 18.4.25.1.7
Parent bin: Protein modification > phosphorylation > protein serine/threonine phosphatase superfamily > PPP Fe-Zn-dependent phosphatase families

Genes assigned to this bin (3):
- Medtr1g089370
- Medtr2g087530
- Medtr4g050540
